Thiamine metabolism - Aureococcus anophagefferens
KEGG pathway aaf00730
Organism: Aureococcus anophagefferens (Eukaryotes > Protists > Stramenopiles > Pelagophytes)
The steps and any description are KEGG's general ones. This genome's genes are matched to them by orthology.
Class: Metabolism > Metabolism of cofactors and vitamins

[Reactions]
Thiamine => Thiamin diphosphate. ATP + Thiamine <=> AMP + Thiamin diphosphate (R00619, EC 2.7.6.2). Catalysed by thiamine pyrophosphokinase: AURANDRAFT_20636.
Thiamin diphosphate => Thiamin monophosphate. Thiamin diphosphate + H2O <=> Thiamin monophosphate + Orthophosphate (R00615, EC 3.6.1.15). Catalysed by nucleoside-triphosphatase: AURANDRAFT_28872.
Thiamin diphosphate => Thiamin triphosphate. Thiamin diphosphate + ADP <=> Thiamin triphosphate + AMP (R11319, EC 2.7.4.3). Catalysed by adenylate kinase: AURANDRAFT_21818, AURANDRAFT_26170, AURANDRAFT_27862, AURANDRAFT_58655.
D-Glyceraldehyde 3-phosphate + Pyruvate => 1-Deoxy-D-xylulose 5-phosphate. Pyruvate + D-Glyceraldehyde 3-phosphate <=> 1-Deoxy-D-xylulose 5-phosphate + CO2 (R05636, EC 2.2.1.7). Catalysed by 1-deoxy-D-xylulose-5-phosphate synthase: AURANDRAFT_59650.
[Enzyme]-cysteine + L-Cysteine => [Enzyme]-S-sulfanylcysteine. [Enzyme]-cysteine + L-Cysteine <=> [Enzyme]-S-sulfanylcysteine + L-Alanine (R07460, EC 2.8.1.7). Catalysed by cysteine desulfurase: AURANDRAFT_11983, AURANDRAFT_18852.
